# Escherichia coli AR_0114

Carbohydrate-active enzymes of this genome, by CAZy family (locus or protein name [GenBank protein]).
Taxonomy ID: 562
Lineage: cellular organisms; Bacteria; Pseudomonadati; Pseudomonadota; Gammaproteobacteria; Enterobacterales; Enterobacteriaceae; Escherichia
Glycoside Hydrolases (GH) in 49 proteins; GlycosylTransferases (GT) in 43 proteins; Carbohydrate Esterases (CE) in 6 proteins; Carbohydrate-Binding Modules (CBM) in 9 proteins

GH1 (3): AM361_13685 [ARZ83932.1]; AM361_19240 [ARZ86023.1]; AM361_18095 [ARZ84736.1]
GH2 (3): AM361_07560 (LacZ) [ARZ82869.1]; AM361_17230 [ARZ84578.1]; AM361_00700 [ARZ81659.1]
GH3 (2): AM361_03410 [ARZ82125.1]; AM361_22100 [ARZ85458.1]
GH4 (2): AM361_11545 [ARZ83557.1]; AM361_00055 [ARZ81542.1]
GH8 (1): AM361_14805 (fragment) [ARZ84135.1]
GH13 (4): AM361_02030 [ARZ81890.1]; AM361_10430 [ARZ83365.1]; AM361_23435 [ARZ85688.1]; AM361_14560 [ARZ84092.1]
GH23 (4): AM361_19905 [ARZ85058.1]; AM361_09675 [ARZ83241.1]; AM361_17765 [ARZ84675.1]; AM361_02720 (EmtA) [ARZ82009.1]
GH23+CBM50+CBM50 (1): AM361_08510 [ARZ83028.1]
GH24 (1): AM361_03165 [ARZ82081.1]
GH25 (1): AM361_22255 [ARZ85487.1]
GH31 (2): AM361_12900 [ARZ83795.1]; AM361_14090 [ARZ84002.1]
GH32 (1): AM361_20905 [ARZ85241.1]
GH37 (2): AM361_14880 (TreF) [ARZ84148.1]; AM361_02700 (TreA) [ARZ82005.1]
GH38 (1): AM361_05440 [ARZ82489.1]
GH39 (1): AM361_22490 [ARZ85529.1]
GH63 (1): AM361_17210 [ARZ84574.1]
GH65 (1): AM361_01995 [ARZ81884.1]
GH73 (1): AM361_03545 [ARZ82151.1]
GH77 (1): AM361_15420 [ARZ84247.1]
GH102 (1): AM361_18675 [ARZ84838.1]
GH103 (1): AM361_19315 [ARZ84959.1]
GH186 (2): AM361_03705 (MdoG) [ARZ85905.1]; AM361_01580 (MdoD) [ARZ81812.1]
GHnc (7): AM361_24515 [ARZ86088.1]; AM361_25845 [ARZ86309.1]; AM361_23035 [ARZ85623.1]; AM361_14565 [ARZ84093.1]; AM361_25585 [ARZ86260.1]; AM361_18410 [ARZ84795.1]; AM361_03460 [ARZ82135.1]
GT2 (6): AM361_14795 (BcsA) [ARZ84133.1]; AM361_03700 [ARZ82182.1]; AM361_03855 [ARZ82205.1]; AM361_07475 [ARZ82854.1]; AM361_14300 [ARZ84042.1]; AM361_21450 [ARZ85342.1]
GT4 (10): AM361_06315 [ARZ85924.1]; AM361_22500 [ARZ85531.1]; AM361_22520 [ARZ85535.1]; AM361_22495 [ARZ85530.1]; AM361_06330 [ARZ82646.1]; AM361_10155 [ARZ83319.1]; AM361_14240 [ARZ84030.1]; AM361_14225 [ARZ84027.1]; AM361_14265 [ARZ84035.1]; AM361_06310 [ARZ82643.1]
GT5 (1): AM361_15360 [ARZ84235.1]
GT8 (3): AM361_14235 [ARZ84029.1]; AM361_14250 [ARZ84032.1]; AM361_14245 [ARZ84031.1]
GT9 (3): AM361_14275 [ARZ84037.1]; AM361_14280 [ARZ84038.1]; AM361_14220 [ARZ84026.1]
GT19 (1): AM361_08660 [ARZ83051.1]
GT20 (1): AM361_23605 [ARZ85717.1]
GT26 (1): AM361_13320 [ARZ83868.1]
GT28 (1): AM361_09150 [ARZ83146.1]
GT30 (1): AM361_14215 [ARZ84025.1]
GT35 (2): AM361_15415 [ARZ84246.1]; AM361_15365 [ARZ84236.1]
GT51 (4): AM361_20105 [ARZ85096.1]; AM361_16585 [ARZ84459.1]; AM361_15540 [ARZ84270.1]; AM361_08835 [ARZ83085.1]
GT56 (1): AM361_13330 [ARZ83870.1]
GT73 (1): AM361_14260 [ARZ84034.1]
GT83 (1): AM361_21435 [ARZ85339.1]
GT119 (2): AM361_05935 [ARZ82573.1]; AM361_09155 [ARZ83147.1]
GT120 (1): AM361_13325 [ARZ83869.1]
GT121 (1): AM361_14270 [ARZ84036.1]
GTnc (1): AM361_22505 [ARZ85532.1]
GTnc+GTnc (1): AM361_06300 [ARZ82642.1]
CE4+GH153 (1): AM361_03850 (PgaB) [ARZ82204.1]
CE8 (1): AM361_05215 [ARZ82453.1]
CE9 (2): AM361_16935 [ARZ84524.1]; AM361_05735 [ARZ82541.1]
CE11 (1): AM361_09120 [ARZ83140.1]
CEnc (1): AM361_10045 [ARZ83304.1]
CBM5+CBM5+CBM5+CBM5+CBM5+GH18 (1): AM361_15850 [ARZ84330.1]
CBM34+GH13 (1): AM361_07270 [ARZ82816.1]
CBM48+GH13 (2): AM361_15345 [ARZ84232.1]; AM361_15350 [ARZ84233.1]
CBM50 (4): AM361_23805 [ARZ85754.1]; AM361_19490 [ARZ84990.1]; AM361_18285 [ARZ84772.1]; AM361_19070 (NlpD) [ARZ84916.1]